Glycerophospholipid metabolism in Natronohydrobacter thiooxidans AH01
Subsystem of EMBL GEMs Natronohydrobacter thiooxidans AH01, a genome-scale metabolic model of Natronohydrobacter thiooxidans AH01. It holds 120 reactions and 18 genes.
The model file names no subsystems; reactions are grouped by the subsystem or pathway that their identifiers have in BiGG, VMH, KEGG or MetaCyc, so a group may be only a fragment of its pathway.

reaction | equation | compartment | EC | gene rule | PMID
2AGPEAT140: 2-acyl-glycerophospho-ethanolamine acyltransferase (n-C14:0) | 2-Acyl-sn-glycero-3-phosphoethanolamine (n-C14:0) + ATP + Tetradecanoate (n-C14:0) -> AMP + Phosphatidylethanolamine (ditetradecanoyl, n-C14:0) + Diphosphate | cytosol | - | - | -
ACPPAT120: Acyl-(acyl carrier protein):phosphate acyltransferase (C12:0) | Dodecanoyl-ACP (n-C12:0ACP) + H+ + Phosphate -> Acyl carrier protein + Dodecanoly-phosphate (n-C12:0) | cytosol | - | WP_071798040.1 or (WP_071480778.1 and WP_071798040.1) | -
APG3PAT120: Acyl-phosphate:glycerol-3-phosphate acyltransferase (C12:0) | Dodecanoly-phosphate (n-C12:0) + Glycerol 3-phosphate -> 1-dodecanoyl-sn-glycerol 3-phosphate + H+ + Phosphate | cytosol | - | WP_071797567.1 | -
AGPAT120: 1-tetradecanoyl-sn-glycerol 3-phosphate O-acyltransferase (n-C12:0) | 1-dodecanoyl-sn-glycerol 3-phosphate + Dodecanoyl-ACP (n-C12:0ACP) -> Acyl carrier protein + 1,2-didodecanoyl-sn-glycerol 3-phosphate | cytosol | 2.3.1.51 | WP_071797645.1 | -
DASYN120: CDP-diacylglycerol synthetase (n-C12:0) | CTP + H+ + 1,2-didodecanoyl-sn-glycerol 3-phosphate -> CDP-1,2-didodecanoylglycerol + Diphosphate | cytosol | 2.7.7.41 | WP_071798267.1 | -
PGSA120: Phosphatidylglycerol synthase (n-C12:0) | CDP-1,2-didodecanoylglycerol + Glycerol 3-phosphate -> CMP + H+ + Phosphatidylglycerophosphate (didodecanoyl, n-C12:0) | cytosol | 2.7.8.5 | WP_071799309.1 | -
PGPP120: Phosphatidylglycerol phosphate phosphatase (n-C14:0) | H2O + Phosphatidylglycerophosphate (didodecanoyl, n-C12:0) -> Phosphatidylglycerol (didodecanoyl, n-C12:0) + Phosphate | cytosol | 3.1.3.27 | WP_071797064.1 | -
PSSA120: Phosphatidylserine syntase (n-C12:0) | CDP-1,2-didodecanoylglycerol + L-Serine -> CMP + H+ + Phosphatidylserine (didodecanoyl, n-C12:0) | cytosol | 2.7.8.8 | WP_071795001.1 or WP_071797583.1 | -
PSD120: Phosphatidylserine decarboxylase (n-C12:0) | H+ + Phosphatidylserine (didodecanoyl, n-C12:0) -> CO2 + Phosphatidylethanolamine (didodecanoyl, n-C12:0) | cytosol | 4.1.1.65 | - | -
ACPPAT140: Acyl-(acyl carrier protein):phosphate acyltransferase (C14:0) | H+ + Myristoyl-ACP (n-C14:0ACP) + Phosphate -> Acyl carrier protein + Tetradecanoyl-phosphate (n-C14:0) | cytosol | - | WP_071798040.1 or (WP_071480778.1 and WP_071798040.1) | -
APG3PAT140: Acyl-phosphate:glycerol-3-phosphate acyltransferase (C14:0) | Glycerol 3-phosphate + Tetradecanoyl-phosphate (n-C14:0) -> 1-tetradecanoyl-sn-glycerol 3-phosphate + H+ + Phosphate | cytosol | - | WP_071797567.1 | -
AGPAT140: 1-tetradecanoyl-sn-glycerol 3-phosphate O-acyltransferase (n-C14:0) | 1-tetradecanoyl-sn-glycerol 3-phosphate + Myristoyl-ACP (n-C14:0ACP) -> Acyl carrier protein + 1,2-ditetradecanoyl-sn-glycerol 3-phosphate | cytosol | 2.3.1.51 | WP_071797645.1 | -
DASYN140: CDP-diacylglycerol synthetase (n-C14:0) | CTP + H+ + 1,2-ditetradecanoyl-sn-glycerol 3-phosphate -> CDP-1,2-ditetradecanoylglycerol + Diphosphate | cytosol | 2.7.7.41 | WP_071798267.1 | -
PGSA140: Phosphatidylglycerol synthase (n-C14:0) | CDP-1,2-ditetradecanoylglycerol + Glycerol 3-phosphate -> CMP + H+ + Phosphatidylglycerophosphate (ditetradecanoyl, n-C14:0) | cytosol | - | WP_071799309.1 | -
PGPP140: Phosphatidylglycerol phosphate phosphatase (n-C14:0) | H2O + Phosphatidylglycerophosphate (ditetradecanoyl, n-C14:0) -> Phosphatidylglycerol (ditetradecanoyl, n-C14:0) + Phosphate | cytosol | - | WP_071797064.1 | -
ACPPAT141: Acyl-(acyl carrier protein):phosphate acyltransferase (C14:1) | H+ + Phosphate + Cis-tetradec-7-enoyl-[acyl-carrier protein] (n-C14:1) -> Acyl carrier protein + Tetradecanoyl-phosphate (n-C14:1) | cytosol | - | WP_071798040.1 or (WP_071480778.1 and WP_071798040.1) | -
APG3PAT141: Acyl-phosphate:glycerol-3-phosphate acyltransferase (C14:1) | Glycerol 3-phosphate + Tetradecanoyl-phosphate (n-C14:1) -> 1-tetradec-7-enoyl-sn-glycerol 3-phosphate + H+ + Phosphate | cytosol | - | WP_071797567.1 | -
AGPAT141: 1-tetradec-7-enoyl-sn-glycerol 3-phosphate O-acyltransferase (n-C14:1) | 1-tetradec-7-enoyl-sn-glycerol 3-phosphate + Cis-tetradec-7-enoyl-[acyl-carrier protein] (n-C14:1) -> Acyl carrier protein + 1,2-ditetradec-7-enoyl-sn-glycerol 3-phosphate | cytosol | 2.3.1.51 | WP_071797645.1 | -
DASYN141: CDP-diacylglycerol synthetase (n-C14:1) | CTP + H+ + 1,2-ditetradec-7-enoyl-sn-glycerol 3-phosphate -> CDP-1,2-ditetradec-7-enoylglycerol + Diphosphate | cytosol | 2.7.7.41 | WP_071798267.1 | -
PGSA141: Phosphatidylglycerol synthase (n-C14:1) | CDP-1,2-ditetradec-7-enoylglycerol + Glycerol 3-phosphate -> CMP + H+ + Phosphatidylglycerophosphate (ditetradec-7-enoyl, n-C14:1) | cytosol | - | WP_071799309.1 | -
PGPP141: Phosphatidylglycerol phosphate phosphatase (n-C14:1) | H2O + Phosphatidylglycerophosphate (ditetradec-7-enoyl, n-C14:1) -> Phosphatidylglycerol (ditetradec-7-enoyl, n-C14:1) + Phosphate | cytosol | - | WP_071797064.1 | -
PSSA141: Phosphatidylserine syntase (n-C14:1) | CDP-1,2-ditetradec-7-enoylglycerol + L-Serine -> CMP + H+ + Phosphatidylserine (ditetradec-7-enoyl, n-C14:1) | cytosol | - | WP_071797583.1 | -
PSD141: Phosphatidylserine decarboxylase (n-C14:1) | H+ + Phosphatidylserine (ditetradec-7-enoyl, n-C14:1) -> CO2 + Phosphatidylethanolamine (ditetradec-7-enoyl, n-C14:1) | cytosol | - | - | -
ACPPAT160: Acyl-(acyl carrier protein):phosphate acyltransferase (C16:0) | H+ + Palmitoyl-ACP (n-C16:0ACP) + Phosphate -> Acyl carrier protein + Hexadecanoyl-phosphate (n-C16:0) | cytosol | - | WP_071798040.1 or (WP_071480778.1 and WP_071798040.1) | -
APG3PAT160: Acyl-phosphate:glycerol-3-phosphate acyltransferase (C16:0) | Glycerol 3-phosphate + Hexadecanoyl-phosphate (n-C16:0) -> 1-hexadecanoyl-sn-glycerol 3-phosphate + H+ + Phosphate | cytosol | - | WP_071797567.1 | -
AGPAT160: 1-hexadecanoyl-sn-glycerol 3-phosphate O-acyltransferase (n-C16:0) | 1-hexadecanoyl-sn-glycerol 3-phosphate + Palmitoyl-ACP (n-C16:0ACP) -> Acyl carrier protein + 1,2-dihexadecanoyl-sn-glycerol 3-phosphate | cytosol | 2.3.1.51 | WP_071797645.1 | -
DASYN160: CDP-diacylglycerol synthetase (n-C16:0) | CTP + H+ + 1,2-dihexadecanoyl-sn-glycerol 3-phosphate -> CDP-1,2-dihexadecanoylglycerol + Diphosphate | cytosol | 2.7.7.41 | WP_071798267.1 | -
PGSA160: Phosphatidylglycerol synthase (n-C16:0) | CDP-1,2-dihexadecanoylglycerol + Glycerol 3-phosphate -> CMP + H+ + Phosphatidylglycerophosphate (dihexadecanoyl, n-C16:0) | cytosol | 2.7.8.5 | WP_071799309.1 | -
PGPP160: Phosphatidylglycerol phosphate phosphatase (n-C16:0) | H2O + Phosphatidylglycerophosphate (dihexadecanoyl, n-C16:0) -> Phosphatidylglycerol (dihexadecanoyl, n-C16:0) + Phosphate | cytosol | 3.1.3.27 | WP_071797064.1 | -
PSSA160: Phosphatidylserine syntase (n-C16:0) | CDP-1,2-dihexadecanoylglycerol + L-Serine -> CMP + H+ + Phosphatidylserine (dihexadecanoyl, n-C16:0) | cytosol | 2.7.8.8 | WP_071795001.1 or WP_071797583.1 | -
PSD160: Phosphatidylserine decarboxylase (n-C16:0) | H+ + Phosphatidylserine (dihexadecanoyl, n-C16:0) -> CO2 + Phosphatidylethanolamine (dihexadecanoyl, n-C16:0) | cytosol | 4.1.1.65 | WP_071795000.1 | -
ACPPAT161: Acyl-(acyl carrier protein):phosphate acyltransferase (C16:1) | H+ + Cis-hexadec-9-enoyl-[acyl-carrier protein] (n-C16:1) + Phosphate -> Acyl carrier protein + Hexadecanoyl-phosphate (n-C16:1) | cytosol | - | WP_071798040.1 or (WP_071480778.1 and WP_071798040.1) | -
APG3PAT161: Acyl-phosphate:glycerol-3-phosphate acyltransferase (C16:1) | Glycerol 3-phosphate + Hexadecanoyl-phosphate (n-C16:1) -> 1-hexadec-9-enoyl-sn-glycerol 3-phosphate + H+ + Phosphate | cytosol | - | WP_071797567.1 | -
AGPAT161: 1-hexadec-7-enoyl-sn-glycerol 3-phosphate O-acyltransferase (n-C16:1) | 1-hexadec-9-enoyl-sn-glycerol 3-phosphate + Cis-hexadec-9-enoyl-[acyl-carrier protein] (n-C16:1) -> Acyl carrier protein + 1,2-dihexadec-9-enoyl-sn-glycerol 3-phosphate | cytosol | 2.3.1.51 | WP_071797645.1 | -
DASYN161: CDP-diacylglycerol synthetase (n-C16:1) | CTP + H+ + 1,2-dihexadec-9-enoyl-sn-glycerol 3-phosphate -> CDP-1,2-dihexadec-9-enoylglycerol + Diphosphate | cytosol | 2.7.7.41 | WP_071798267.1 | -
PGSA161: Phosphatidylglycerol synthase (n-C16:1) | CDP-1,2-dihexadec-9-enoylglycerol + Glycerol 3-phosphate -> CMP + H+ + Phosphatidylglycerophosphate (dihexadec-9-enoyl, n-C16:1) | cytosol | 2.7.8.5 | WP_071799309.1 | -
PGPP161: Phosphatidylglycerol phosphate phosphatase (n-C16:1) | H2O + Phosphatidylglycerophosphate (dihexadec-9-enoyl, n-C16:1) -> Phosphatidylglycerol (dihexadec-9-enoyl, n-C16:1) + Phosphate | cytosol | 3.1.3.27 | WP_071797064.1 | -
PSSA161: Phosphatidylserine syntase (n-C16:1) | CDP-1,2-dihexadec-9-enoylglycerol + L-Serine -> CMP + H+ + Phosphatidylserine (dihexadec-9-enoyl, n-C16:1) | cytosol | 2.7.8.8 | WP_071795001.1 or WP_071797583.1 | -
PSD161: Phosphatidylserine decarboxylase (n-C16:1) | H+ + Phosphatidylserine (dihexadec-9-enoyl, n-C16:1) -> CO2 + Phosphatidylethanolamine (dihexadec-9enoyl, n-C16:1) | cytosol | 4.1.1.65 | - | -
ACPPAT180: Acyl-(acyl carrier protein):phosphate acyltransferase (C18:0) | H+ + Octadecanoyl-ACP (n-C18:0ACP) + Phosphate -> Acyl carrier protein + Octadecanoyl-phosphate (n-C18:0) | cytosol | - | WP_071798040.1 or (WP_071480778.1 and WP_071798040.1) | -
APG3PAT180: Acyl-phosphate:glycerol-3-phosphate acyltransferase (C18:0) | Glycerol 3-phosphate + Octadecanoyl-phosphate (n-C18:0) -> 1-octadecanoyl-sn-glycerol 3-phosphate + H+ + Phosphate | cytosol | - | WP_071797567.1 | -
AGPAT180: 1-octadecanoyl-sn-glycerol 3-phosphate O-acyltransferase (n-C18:0) | 1-octadecanoyl-sn-glycerol 3-phosphate + Octadecanoyl-ACP (n-C18:0ACP) -> Acyl carrier protein + 1,2-dioctadecanoyl-sn-glycerol 3-phosphate | cytosol | 2.3.1.51 | WP_071797645.1 | -
DASYN180: CDP-diacylglycerol synthetase (n-C18:0) | CTP + H+ + 1,2-dioctadecanoyl-sn-glycerol 3-phosphate -> CDP-1,2-dioctadecanoylglycerol + Diphosphate | cytosol | 2.7.7.41 | WP_071798267.1 | -
PGSA180: Phosphatidylglycerol synthase (n-C18:0) | CDP-1,2-dioctadecanoylglycerol + Glycerol 3-phosphate -> CMP + H+ + Phosphatidylglycerophosphate (dioctadecanoyl, n-C18:0) | cytosol | 2.7.8.5 | WP_071799309.1 | -
PGPP180: Phosphatidylglycerol phosphate phosphatase (n-C18:0) | H2O + Phosphatidylglycerophosphate (dioctadecanoyl, n-C18:0) -> Phosphatidylglycerol (dioctadecanoyl, n-C18:0) + Phosphate | cytosol | 3.1.3.27 | WP_071797064.1 | -
PSSA180: Phosphatidylserine syntase (n-C18:0) | CDP-1,2-dioctadecanoylglycerol + L-Serine -> CMP + H+ + Phosphatidylserine (dioctadecanoyl, n-C18:0) | cytosol | 2.7.8.8 | WP_071795001.1 or WP_071797583.1 | -
PSD180: Phosphatidylserine decarboxylase (n-C18:0) | H+ + Phosphatidylserine (dioctadecanoyl, n-C18:0) -> CO2 + Phosphatidylethanolamine (dioctadecanoyl, n-C18:0) | cytosol | 4.1.1.65 | WP_071795000.1 | -
ACPPAT181: Acyl-(acyl carrier protein):phosphate acyltransferase (C18:1) | H+ + Cis-octadec-11-enoyl-[acyl-carrier protein] (n-C18:1) + Phosphate -> Acyl carrier protein + Octadecanoyl-phosphate (n-C18:1) | cytosol | - | WP_071798040.1 or (WP_071480778.1 and WP_071798040.1) | -
APG3PAT181: Acyl-phosphate:glycerol-3-phosphate acyltransferase (C18:1) | Glycerol 3-phosphate + Octadecanoyl-phosphate (n-C18:1) -> 1-octadec-11-enoyl-sn-glycerol 3-phosphate + H+ + Phosphate | cytosol | - | WP_071797567.1 | -
AGPAT181: 1-octadec-7-enoyl-sn-glycerol 3-phosphate O-acyltransferase (n-C18:1) | 1-octadec-11-enoyl-sn-glycerol 3-phosphate + Cis-octadec-11-enoyl-[acyl-carrier protein] (n-C18:1) -> Acyl carrier protein + 1,2-dioctadec-11-enoyl-sn-glycerol 3-phosphate | cytosol | 2.3.1.51 | WP_071797645.1 | -
DASYN181: CDP-diacylglycerol synthetase (n-C18:1) | CTP + H+ + 1,2-dioctadec-11-enoyl-sn-glycerol 3-phosphate -> CDP-1,2-dioctadec-11-enoylglycerol + Diphosphate | cytosol | 2.7.7.41 | WP_071798267.1 | -
PGSA181: Phosphatidylglycerol synthase (n-C18:1) | CDP-1,2-dioctadec-11-enoylglycerol + Glycerol 3-phosphate -> CMP + H+ + Phosphatidylglycerophosphate (dioctadec-11-enoyl, n-C18:1) | cytosol | 2.7.8.5 | WP_071799309.1 | -
PGPP181: Phosphatidylglycerol phosphate phosphatase (n-C18:1) | H2O + Phosphatidylglycerophosphate (dioctadec-11-enoyl, n-C18:1) -> Phosphatidylglycerol (dioctadec-11-enoyl, n-C18:1) + Phosphate | cytosol | 3.1.3.27 | WP_071797064.1 | -
ALR4x: Aldose reductase (acetol) | Acetol + H+ + Nicotinamide adenine dinucleotide - reduced -> (R)-Propane-1,2-diol + Nicotinamide adenine dinucleotide | cytosol | - | - | -
DAGK160: Diacylglycerol kinase (n-C16:0) | 1,2-Diacyl-sn-glycerol (dihexadecanoyl, n-C16:0) + ATP -> ADP + H+ + 1,2-dihexadecanoyl-sn-glycerol 3-phosphate | cytosol | 2.7.1.107 | - | -
DAGK161: Diacylglycerol kinase (n-C16:1) | 1,2-Diacyl-sn-glycerol (dihexadec-9-enoyl, n-C16:1) + ATP -> ADP + H+ + 1,2-dihexadec-9-enoyl-sn-glycerol 3-phosphate | cytosol | - | - | -
DAGK180: Diacylglycerol kinase (n-C18:0) | 1,2-Diacyl-sn-glycerol (dioctadecanoyl, n-C18:0) + ATP -> ADP + H+ + 1,2-dioctadecanoyl-sn-glycerol 3-phosphate | cytosol | - | - | -
DAGK181: Diacylglycerol kinase (n-C18:1) | 1,2-Diacyl-sn-glycerol (dioctadec-11-enoyl, n-C18:1) + ATP -> ADP + H+ + 1,2-dioctadec-11-enoyl-sn-glycerol 3-phosphate | cytosol | - | - | -
LPLIPAL2E160: Lysophospholipase L2 (2-acylglycerophosphoethanolamine, n-C16:0) | 2-Acyl-sn-glycero-3-phosphoethanolamine (n-C16:0) + H2O -> Sn-Glycero-3-phosphoethanolamine + H+ + Hexadecanoate (n-C16:0) | cytosol | 3.1.1.5 | WP_084657686.1 | -
GPDDA2: Glycerophosphodiester phosphodiesterase (Glycerophosphoethanolamine) | Sn-Glycero-3-phosphoethanolamine + H2O -> Ethanolamine + Glycerol 3-phosphate + H+ | cytosol | 3.1.4.46 | WP_071796972.1 or WP_084657486.1 | -
G3PAT120: Glycerol-3-phosphate acyltransferase (C12:0) | Dodecanoyl-ACP (n-C12:0ACP) + Glycerol 3-phosphate -> 1-dodecanoyl-sn-glycerol 3-phosphate + Acyl carrier protein | cytosol | 2.3.1.15 | WP_071798989.1 | -
G3PAT160: Glycerol-3-phosphate acyltransferase (C16:0) | Glycerol 3-phosphate + Palmitoyl-ACP (n-C16:0ACP) -> 1-hexadecanoyl-sn-glycerol 3-phosphate + Acyl carrier protein | cytosol | 2.3.1.15 | WP_071798989.1 | -
G3PAT161: Glycerol-3-phosphate acyltransferase (C16:1) | Glycerol 3-phosphate + Cis-hexadec-9-enoyl-[acyl-carrier protein] (n-C16:1) -> 1-hexadec-9-enoyl-sn-glycerol 3-phosphate + Acyl carrier protein | cytosol | 2.3.1.15 | WP_071798989.1 | -
G3PAT180: Glycerol-3-phosphate acyltransferase (C18:0) | Glycerol 3-phosphate + Octadecanoyl-ACP (n-C18:0ACP) -> 1-octadecanoyl-sn-glycerol 3-phosphate + Acyl carrier protein | cytosol | 2.3.1.15 | WP_071798989.1 | -
G3PAT181: Glycerol-3-phosphate acyltransferase (C18:1) | Glycerol 3-phosphate + Cis-octadec-11-enoyl-[acyl-carrier protein] (n-C18:1) -> 1-octadec-11-enoyl-sn-glycerol 3-phosphate + Acyl carrier protein | cytosol | 2.3.1.15 | WP_071798989.1 | -
G3PD1: Glycerol-3-phosphate dehydrogenase (NAD) | Glycerol 3-phosphate + Nicotinamide adenine dinucleotide <-> Dihydroxyacetone phosphate + H+ + Nicotinamide adenine dinucleotide - reduced | cytosol | 1.1.1.94 | WP_071798935.1 | -
LPLIPAL2E180: Lysophospholipase L2 (2-acylglycerophosphoethanolamine, n-C18:0) | 2-Acyl-sn-glycero-3-phosphoethanolamine (n-C18:0) + H2O -> Sn-Glycero-3-phosphoethanolamine + H+ + Octadecanoate (n-C18:0) | cytosol | 3.1.1.5 | WP_084657686.1 | -
LPLIPAL2G181: Lysophospholipase L2 (2-acylglycerophosphoglycerol, n-C18:1) | 2-Acyl-sn-glycero-3-phosphoglycerol (n-C18:1) + H2O -> Glycerophosphoglycerol + H+ + Octadecenoate (n-C18:1) | cytosol | - | WP_084657686.1 | -
GPDDA4: Glycerophosphodiester phosphodiesterase (Glycerophosphoglycerol) | Glycerophosphoglycerol + H2O -> Glycerol + Glycerol 3-phosphate + H+ | cytosol | 3.1.4.46 | WP_084657486.1 | -
2AGPEAT181: 2-acyl-glycerophospho-ethanolamine acyltransferase (n-C18:1) | 2-Acyl-sn-glycero-3-phosphoethanolamine (n-C18:1) + ATP + Octadecenoate (n-C18:1) -> AMP + Phosphatidylethanolamine (dioctadec-11-enoyl, n-C18:1) + Diphosphate | cytosol | - | - | -
PGPP120pp: Phosphatidylglycerol phosphate phosphatase (periplasm, n-C14:0) | H2O + Phosphatidylglycerophosphate (didodecanoyl, n-C12:0) -> Phosphatidylglycerol (didodecanoyl, n-C12:0) + Phosphate | periplasm | 3.1.3.27 | WP_071797064.1 | -
CLPNS120pp: Cardiolipin synthase (periplasmic, n-C12:0) | 2 Phosphatidylglycerol (didodecanoyl, n-C12:0) <-> Cardiolipin (tetradodecanoyl, n-C12:0) + Glycerol | periplasm | - | WP_071795123.1 or WP_071796561.1 | -
CLPNH120pp: Cardiolipin hydrolase (periplasm, n-C12:0) | Cardiolipin (tetradodecanoyl, n-C12:0) + H2O -> H+ + 1,2-didodecanoyl-sn-glycerol 3-phosphate + Phosphatidylglycerol (didodecanoyl, n-C12:0) | periplasm | - | - | -
PLIPA2A120pp: Phospholipase A2 (phosphatidate, n-C12:0) (periplasm) | H2O + 1,2-didodecanoyl-sn-glycerol 3-phosphate -> 1-dodecanoyl-sn-glycerol 3-phosphate + Dodecanoate (n-C12:0) + H+ | periplasm | 3.1.1.4 | - | -
LPLIPAL1A120pp: Lysophospholipase L1 (2-acylglycerophosphotidate, n-C12:0) (periplasm) | 1-dodecanoyl-sn-glycerol 3-phosphate + H2O -> Dodecanoate (n-C12:0) + Glycerol 3-phosphate + H+ | periplasm | 3.1.1.5 | WP_084657462.1 | -
CLPNS140pp: Cardiolipin synthase (periplasmic, n-C14:0) | 2 Phosphatidylglycerol (ditetradecanoyl, n-C14:0) <-> Cardiolipin (tetratetradecanoyl, n-C14:0) + Glycerol | periplasm | - | WP_071795123.1 or WP_071796561.1 | -
CLPNH140pp: Cardiolipin hydrolase (periplasm, n-C14:0) | Cardiolipin (tetratetradecanoyl, n-C14:0) + H2O -> H+ + 1,2-ditetradecanoyl-sn-glycerol 3-phosphate + Phosphatidylglycerol (ditetradecanoyl, n-C14:0) | periplasm | - | - | -
PLIPA2A140pp: Phospholipase A2 (phosphatidate, n-C14:0) (periplasm) | H2O + 1,2-ditetradecanoyl-sn-glycerol 3-phosphate -> 1-tetradecanoyl-sn-glycerol 3-phosphate + H+ + Tetradecanoate (n-C14:0) | periplasm | 3.1.1.4 | - | -
LPLIPAL1A140pp: Lysophospholipase L1 (2-acylglycerophosphotidate, n-C14:0) (periplasm) | 1-tetradecanoyl-sn-glycerol 3-phosphate + H2O -> Glycerol 3-phosphate + H+ + Tetradecanoate (n-C14:0) | periplasm | 3.1.1.5 | WP_084657462.1 | -
CLPNS141pp: Cardiolipin synthase (periplasmic, n-C14:1) | 2 Phosphatidylglycerol (ditetradec-7-enoyl, n-C14:1) <-> Cardiolipin (tetratetradec-7-enoyl, n-C14:1) + Glycerol | periplasm | - | WP_071795123.1 or WP_071796561.1 | -
CLPNH141pp: Cardiolipin hydrolase (periplasm, n-C14:1) | Cardiolipin (tetratetradec-7-enoyl, n-C14:1) + H2O -> H+ + 1,2-ditetradec-7-enoyl-sn-glycerol 3-phosphate + Phosphatidylglycerol (ditetradec-7-enoyl, n-C14:1) | periplasm | - | - | -
PLIPA2A141pp: Phospholipase A2 (phosphatidate, n-C14:1) (periplasm) | H2O + 1,2-ditetradec-7-enoyl-sn-glycerol 3-phosphate -> 1-tetradec-7-enoyl-sn-glycerol 3-phosphate + H+ + Tetradecenoate (n-C14:1) | periplasm | 3.1.1.4 | - | -
LPLIPAL1A141pp: Lysophospholipase L1 (2-acylglycerophosphotidate, n-C14:1) (periplasm) | 1-tetradec-7-enoyl-sn-glycerol 3-phosphate + H2O -> Glycerol 3-phosphate + H+ + Tetradecenoate (n-C14:1) | periplasm | 3.1.1.5 | WP_084657462.1 | -
CLPNS160pp: Cardiolipin synthase (periplasmic, n-C16:0) | 2 Phosphatidylglycerol (dihexadecanoyl, n-C16:0) <-> Cardiolipin (tetrahexadecanoyl, n-C16:0) + Glycerol | periplasm | - | WP_071795123.1 or WP_071796561.1 | -
CLPNH160pp: Cardiolipin hydrolase (periplasm, n-C16:0) | Cardiolipin (tetrahexadecanoyl, n-C16:0) + H2O -> H+ + 1,2-dihexadecanoyl-sn-glycerol 3-phosphate + Phosphatidylglycerol (dihexadecanoyl, n-C16:0) | periplasm | - | - | -
PAPA160pp: Phosphatidate phosphatase (periplasmic, n-C16:0) | H2O + 1,2-dihexadecanoyl-sn-glycerol 3-phosphate -> 1,2-Diacyl-sn-glycerol (dihexadecanoyl, n-C16:0) + Phosphate | periplasm | 3.1.3.4 | - | -
PLIPA2A160pp: Phospholipase A2 (phosphatidate, n-C16:0) (periplasm) | H2O + 1,2-dihexadecanoyl-sn-glycerol 3-phosphate -> 1-hexadecanoyl-sn-glycerol 3-phosphate + H+ + Hexadecanoate (n-C16:0) | periplasm | 3.1.1.4 | - | -
LPLIPAL1A160pp: Lysophospholipase L1 (2-acylglycerophosphotidate, n-C16:0) (periplasm) | 1-hexadecanoyl-sn-glycerol 3-phosphate + H2O -> Glycerol 3-phosphate + H+ + Hexadecanoate (n-C16:0) | periplasm | 3.1.1.5 | WP_084657462.1 | -
CLPNS161pp: Cardiolipin synthase (periplasmic, n-C16:1) | 2 Phosphatidylglycerol (dihexadec-9-enoyl, n-C16:1) <-> Cardiolipin (tetrahexadec-9-enoyl, n-C16:1) + Glycerol | periplasm | - | WP_071795123.1 or WP_071796561.1 | -
CLPNH161pp: Cardiolipin hydrolase (periplasm, n-C16:1) | Cardiolipin (tetrahexadec-9-enoyl, n-C16:1) + H2O -> H+ + 1,2-dihexadec-9-enoyl-sn-glycerol 3-phosphate + Phosphatidylglycerol (dihexadec-9-enoyl, n-C16:1) | periplasm | - | - | -
PAPA161pp: Phosphatidate phosphatase (periplasmic, n-C16:1) | H2O + 1,2-dihexadec-9-enoyl-sn-glycerol 3-phosphate -> 1,2-Diacyl-sn-glycerol (dihexadec-9-enoyl, n-C16:1) + Phosphate | periplasm | - | - | -
PLIPA2A161pp: Phospholipase A2 (phosphatidate, n-C16:1) (periplasm) | H2O + 1,2-dihexadec-9-enoyl-sn-glycerol 3-phosphate -> 1-hexadec-9-enoyl-sn-glycerol 3-phosphate + H+ + Hexadecenoate (n-C16:1) | periplasm | - | - | -
LPLIPAL1A161pp: Lysophospholipase L1 (2-acylglycerophosphotidate, n-C16:1) (periplasm) | 1-hexadec-9-enoyl-sn-glycerol 3-phosphate + H2O -> Glycerol 3-phosphate + H+ + Hexadecenoate (n-C16:1) | periplasm | - | WP_084657462.1 | -
CLPNS180pp: Cardiolipin synthase (periplasmic, n-C18:0) | 2 Phosphatidylglycerol (dioctadecanoyl, n-C18:0) <-> Cardiolipin (tetraoctadecanoyl, n-C18:0) + Glycerol | periplasm | - | WP_071795123.1 or WP_071796561.1 | -
CLPNH180pp: Cardiolipin hydrolase (periplasm, n-C18:0) | Cardiolipin (tetraoctadecanoyl, n-C18:0) + H2O -> H+ + 1,2-dioctadecanoyl-sn-glycerol 3-phosphate + Phosphatidylglycerol (dioctadecanoyl, n-C18:0) | periplasm | - | - | -
PAPA180pp: Phosphatidate phosphatase (periplasmic, n-C18:0) | H2O + 1,2-dioctadecanoyl-sn-glycerol 3-phosphate -> 1,2-Diacyl-sn-glycerol (dioctadecanoyl, n-C18:0) + Phosphate | periplasm | - | - | -
PLIPA2A180pp: Phospholipase A2 (phosphatidate, n-C18:0) (periplasm) | H2O + 1,2-dioctadecanoyl-sn-glycerol 3-phosphate -> 1-octadecanoyl-sn-glycerol 3-phosphate + H+ + Octadecanoate (n-C18:0) | periplasm | 3.1.1.4 | - | -
LPLIPAL1A180pp: Lysophospholipase L1 (2-acylglycerophosphotidate, n-C18:0) (periplasm) | 1-octadecanoyl-sn-glycerol 3-phosphate + H2O -> Glycerol 3-phosphate + H+ + Octadecanoate (n-C18:0) | periplasm | 3.1.1.5 | WP_084657462.1 | -
CLPNS181pp: Cardiolipin synthase (periplasmic, n-C18:1) | 2 Phosphatidylglycerol (dioctadec-11-enoyl, n-C18:1) <-> Cardiolipin (tetraoctadec-11-enoyl, n-C18:1) + Glycerol | periplasm | - | WP_071795123.1 or WP_071796561.1 | -
CLPNH181pp: Cardiolipin hydrolase (periplasm, n-C18:1) | Cardiolipin (tetraoctadec-11-enoyl, n-C18:1) + H2O -> H+ + 1,2-dioctadec-11-enoyl-sn-glycerol 3-phosphate + Phosphatidylglycerol (dioctadec-11-enoyl, n-C18:1) | periplasm | - | - | -
PAPA181pp: Phosphatidate phosphatase (periplasmic, n-C18:1) | H2O + 1,2-dioctadec-11-enoyl-sn-glycerol 3-phosphate -> 1,2-Diacyl-sn-glycerol (dioctadec-11-enoyl, n-C18:1) + Phosphate | periplasm | - | - | -
PLIPA2A181pp: Phospholipase A2 (phosphatidate, n-C18:1) (periplasm) | H2O + 1,2-dioctadec-11-enoyl-sn-glycerol 3-phosphate -> 1-octadec-11-enoyl-sn-glycerol 3-phosphate + H+ + Octadecenoate (n-C18:1) | periplasm | - | - | -
LPLIPAL1A181pp: Lysophospholipase L1 (2-acylglycerophosphotidate, n-C18:1) (periplasm) | 1-octadec-11-enoyl-sn-glycerol 3-phosphate + H2O -> Glycerol 3-phosphate + H+ + Octadecenoate (n-C18:1) | periplasm | - | WP_084657462.1 | -
PLIPA1G181pp: Phospholipase A1 (phosphatidylglycerol, n-C18:1) (periplasm) | H2O + Phosphatidylglycerol (dioctadec-11-enoyl, n-C18:1) -> 2-Acyl-sn-glycero-3-phosphoglycerol (n-C18:1) + H+ + Octadecenoate (n-C18:1) | periplasm | - | - | -
PGPP140pp: Phosphatidylglycerol phosphate phosphatase (periplasm, n-C14:0) | H2O + Phosphatidylglycerophosphate (ditetradecanoyl, n-C14:0) -> Phosphatidylglycerol (ditetradecanoyl, n-C14:0) + Phosphate | periplasm | - | WP_071797064.1 | -
PGPP141pp: Phosphatidylglycerol phosphate phosphatase (periplasm, n-C14:1) | H2O + Phosphatidylglycerophosphate (ditetradec-7-enoyl, n-C14:1) -> Phosphatidylglycerol (ditetradec-7-enoyl, n-C14:1) + Phosphate | periplasm | - | WP_071797064.1 | -
PGPP160pp: Phosphatidylglycerol phosphate phosphatase (periplasm, n-C16:0) | H2O + Phosphatidylglycerophosphate (dihexadecanoyl, n-C16:0) -> Phosphatidylglycerol (dihexadecanoyl, n-C16:0) + Phosphate | periplasm | 3.1.3.27 | WP_071797064.1 | -
PGPP161pp: Phosphatidylglycerol phosphate phosphatase (periplasm, n-C16:1) | H2O + Phosphatidylglycerophosphate (dihexadec-9-enoyl, n-C16:1) -> Phosphatidylglycerol (dihexadec-9-enoyl, n-C16:1) + Phosphate | periplasm | 3.1.3.27 | WP_071797064.1 | -
PGPP180pp: Phosphatidylglycerol phosphate phosphatase (periplasm, n-C18:0) | H2O + Phosphatidylglycerophosphate (dioctadecanoyl, n-C18:0) -> Phosphatidylglycerol (dioctadecanoyl, n-C18:0) + Phosphate | periplasm | 3.1.3.27 | WP_071797064.1 | -
PGPP181pp: Phosphatidylglycerol phosphate phosphatase (periplasm, n-C18:1) | H2O + Phosphatidylglycerophosphate (dioctadec-11-enoyl, n-C18:1) -> Phosphatidylglycerol (dioctadec-11-enoyl, n-C18:1) + Phosphate | periplasm | 3.1.3.27 | WP_071797064.1 | -
PLIPA1E140pp: Phospholipase A1 (phosphatidylethanolamine, n-C14:0) (periplasm) | H2O + Phosphatidylethanolamine (ditetradecanoyl, n-C14:0) -> 2-Acyl-sn-glycero-3-phosphoethanolamine (n-C14:0) + H+ + Tetradecanoate (n-C14:0) | periplasm | - | - | -
PLIPA1E160pp: Phospholipase A1 (phosphatidylethanolamine, n-C16:0) (periplasm) | H2O + Phosphatidylethanolamine (dihexadecanoyl, n-C16:0) -> 2-Acyl-sn-glycero-3-phosphoethanolamine (n-C16:0) + H+ + Hexadecanoate (n-C16:0) | periplasm | 3.1.1.32 | - | -
PLIPA1E180pp: Phospholipase A1 (phosphatidylethanolamine, n-C18:0) (periplasm) | H2O + Phosphatidylethanolamine (dioctadecanoyl, n-C18:0) -> 2-Acyl-sn-glycero-3-phosphoethanolamine (n-C18:0) + H+ + Octadecanoate (n-C18:0) | periplasm | 3.1.1.32 | - | -
PLIPA1E181pp: Phospholipase A1 (phosphatidylethanolamine, n-C18:1) (periplasm) | H2O + Phosphatidylethanolamine (dioctadec-11-enoyl, n-C18:1) -> 2-Acyl-sn-glycero-3-phosphoethanolamine (n-C18:1) + H+ + Octadecenoate (n-C18:1) | periplasm | - | - | -
PLIPA2E120pp: Phospholipase A2 (phosphatidylethanolamine, n-C12:0) (periplasm) | H2O + Phosphatidylethanolamine (didodecanoyl, n-C12:0) -> 1-Acyl-sn-glycero-3-phosphoethanolamine (n-C12:0) + Dodecanoate (n-C12:0) + H+ | periplasm | - | - | -
LPLIPAL1E120pp: Lysophospholipase L1 (2-acylglycerophosphoethanolamine, n-C12:0) (periplasm) | 1-Acyl-sn-glycero-3-phosphoethanolamine (n-C12:0) + H2O -> Dodecanoate (n-C12:0) + Sn-Glycero-3-phosphoethanolamine + H+ | periplasm | - | WP_084657462.1 | -
PLIPA2E141pp: Phospholipase A2 (phosphatidylethanolamine, n-C14:1) (periplasm) | H2O + Phosphatidylethanolamine (ditetradec-7-enoyl, n-C14:1) -> 1-Acyl-sn-glycero-3-phosphoethanolamine (n-C14:1) + H+ + Tetradecenoate (n-C14:1) | periplasm | - | - | -
LPLIPAL1E141pp: Lysophospholipase L1 (2-acylglycerophosphoethanolamine, n-C14:1) (periplasm) | 1-Acyl-sn-glycero-3-phosphoethanolamine (n-C14:1) + H2O -> Sn-Glycero-3-phosphoethanolamine + H+ + Tetradecenoate (n-C14:1) | periplasm | - | WP_084657462.1 | -
PLIPA2E161pp: Phospholipase A2 (phosphatidylethanolamine, n-C16:1) (periplasm) | H2O + Phosphatidylethanolamine (dihexadec-9enoyl, n-C16:1) -> 1-Acyl-sn-glycero-3-phosphoethanolamine (n-C16:1) + H+ + Hexadecenoate (n-C16:1) | periplasm | - | - | -
LPLIPAL1E161pp: Lysophospholipase L1 (2-acylglycerophosphoethanolamine, n-C16:1) (periplasm) | 1-Acyl-sn-glycero-3-phosphoethanolamine (n-C16:1) + H2O -> Sn-Glycero-3-phosphoethanolamine + H+ + Hexadecenoate (n-C16:1) | periplasm | - | WP_084657462.1 | -